EMBL GEMs Rhodoblastus acidophilus DSM 137: Glycerophospholipid metabolism
Organism: Rhodoblastus acidophilus DSM 137
118 reactions and 17 genes.
The model file names no subsystems; reactions are grouped by the subsystem or pathway that their identifiers have in BiGG, VMH, KEGG or MetaCyc, so a group may be only a fragment of its pathway.

1. Acyl-(acyl carrier protein):phosphate acyltransferase (C12:0)
   Dodecanoyl-ACP (n-C12:0ACP) + H+ + Phosphate → Acyl carrier protein + Dodecanoly-phosphate (n-C12:0)  (cytosol)
   Genes: WP_088522156.1 or (WP_088520584.1 and WP_088522156.1)

2. Acyl-phosphate:glycerol-3-phosphate acyltransferase (C12:0)
   Dodecanoly-phosphate (n-C12:0) + Glycerol 3-phosphate → 1-dodecanoyl-sn-glycerol 3-phosphate + H+ + Phosphate  (cytosol)
   Genes: WP_088521338.1

3. 1-tetradecanoyl-sn-glycerol 3-phosphate O-acyltransferase (n-C12:0), EC 2.3.1.51
   1-dodecanoyl-sn-glycerol 3-phosphate + Dodecanoyl-ACP (n-C12:0ACP) → Acyl carrier protein + 1,2-didodecanoyl-sn-glycerol 3-phosphate  (cytosol)
   Genes: WP_088519918.1

4. CDP-diacylglycerol synthetase (n-C12:0), EC 2.7.7.41
   CTP + H+ + 1,2-didodecanoyl-sn-glycerol 3-phosphate → CDP-1,2-didodecanoylglycerol + Diphosphate  (cytosol)
   Genes: WP_088520526.1

5. CDP-Diacylglycerol pyrophostatase (n-C12:0), EC 3.6.1.26
   CDP-1,2-didodecanoylglycerol + H2O → CMP + 2 H+ + 1,2-didodecanoyl-sn-glycerol 3-phosphate  (cytosol)
   Genes: WP_088521294.1

6. Phosphatidylglycerol synthase (n-C12:0), EC 2.7.8.5
   CDP-1,2-didodecanoylglycerol + Glycerol 3-phosphate → CMP + H+ + Phosphatidylglycerophosphate (didodecanoyl, n-C12:0)  (cytosol)
   Genes: WP_088519607.1 or WP_088521370.1

7. Phosphatidylserine syntase (n-C12:0), EC 2.7.8.8
   CDP-1,2-didodecanoylglycerol + L-Serine → CMP + H+ + Phosphatidylserine (didodecanoyl, n-C12:0)  (cytosol)

8. Phosphatidylserine decarboxylase (n-C12:0), EC 4.1.1.65
   H+ + Phosphatidylserine (didodecanoyl, n-C12:0) → CO2 + Phosphatidylethanolamine (didodecanoyl, n-C12:0)  (cytosol)

9. Acyl-(acyl carrier protein):phosphate acyltransferase (C14:0)
   H+ + Myristoyl-ACP (n-C14:0ACP) + Phosphate → Acyl carrier protein + Tetradecanoyl-phosphate (n-C14:0)  (cytosol)
   Genes: WP_088522156.1 or (WP_088520584.1 and WP_088522156.1)

10. Acyl-phosphate:glycerol-3-phosphate acyltransferase (C14:0)
   Glycerol 3-phosphate + Tetradecanoyl-phosphate (n-C14:0) → 1-tetradecanoyl-sn-glycerol 3-phosphate + H+ + Phosphate  (cytosol)
   Genes: WP_088521338.1

11. 1-tetradecanoyl-sn-glycerol 3-phosphate O-acyltransferase (n-C14:0), EC 2.3.1.51
   1-tetradecanoyl-sn-glycerol 3-phosphate + Myristoyl-ACP (n-C14:0ACP) → Acyl carrier protein + 1,2-ditetradecanoyl-sn-glycerol 3-phosphate  (cytosol)

12. CDP-diacylglycerol synthetase (n-C14:0), EC 2.7.7.41
   CTP + H+ + 1,2-ditetradecanoyl-sn-glycerol 3-phosphate → CDP-1,2-ditetradecanoylglycerol + Diphosphate  (cytosol)
   Genes: WP_088520526.1

13. CDP-Diacylglycerol pyrophostatase (n-C14:0), EC 3.6.1.26
   CDP-1,2-ditetradecanoylglycerol + H2O → CMP + 2 H+ + 1,2-ditetradecanoyl-sn-glycerol 3-phosphate  (cytosol)
   Genes: WP_088521294.1

14. Phosphatidylglycerol synthase (n-C14:0)
   CDP-1,2-ditetradecanoylglycerol + Glycerol 3-phosphate → CMP + H+ + Phosphatidylglycerophosphate (ditetradecanoyl, n-C14:0)  (cytosol)
   Genes: WP_088519607.1 or WP_088521370.1

15. Phosphatidylserine syntase (n-C14:0)
   CDP-1,2-ditetradecanoylglycerol + L-Serine → CMP + H+ + Phosphatidylserine (ditetradecanoyl, n-C14:0)  (cytosol)

16. Phosphatidylserine decarboxylase (n-C14:0)
   H+ + Phosphatidylserine (ditetradecanoyl, n-C14:0) → CO2 + Phosphatidylethanolamine (ditetradecanoyl, n-C14:0)  (cytosol)

17. Acyl-(acyl carrier protein):phosphate acyltransferase (C14:1)
   H+ + Phosphate + Cis-tetradec-7-enoyl-[acyl-carrier protein] (n-C14:1) → Acyl carrier protein + Tetradecanoyl-phosphate (n-C14:1)  (cytosol)
   Genes: WP_088522156.1 or (WP_088520584.1 and WP_088522156.1)

18. Acyl-phosphate:glycerol-3-phosphate acyltransferase (C14:1)
   Glycerol 3-phosphate + Tetradecanoyl-phosphate (n-C14:1) → 1-tetradec-7-enoyl-sn-glycerol 3-phosphate + H+ + Phosphate  (cytosol)
   Genes: WP_088521338.1

19. 1-tetradec-7-enoyl-sn-glycerol 3-phosphate O-acyltransferase (n-C14:1), EC 2.3.1.51
   1-tetradec-7-enoyl-sn-glycerol 3-phosphate + Cis-tetradec-7-enoyl-[acyl-carrier protein] (n-C14:1) → Acyl carrier protein + 1,2-ditetradec-7-enoyl-sn-glycerol 3-phosphate  (cytosol)

20. CDP-diacylglycerol synthetase (n-C14:1), EC 2.7.7.41
   CTP + H+ + 1,2-ditetradec-7-enoyl-sn-glycerol 3-phosphate → CDP-1,2-ditetradec-7-enoylglycerol + Diphosphate  (cytosol)
   Genes: WP_088520526.1

21. CDP-Diacylglycerol pyrophostatase (n-C14:1), EC 3.6.1.26
   CDP-1,2-ditetradec-7-enoylglycerol + H2O → CMP + 2 H+ + 1,2-ditetradec-7-enoyl-sn-glycerol 3-phosphate  (cytosol)
   Genes: WP_088521294.1

22. Phosphatidylglycerol synthase (n-C14:1)
   CDP-1,2-ditetradec-7-enoylglycerol + Glycerol 3-phosphate → CMP + H+ + Phosphatidylglycerophosphate (ditetradec-7-enoyl, n-C14:1)  (cytosol)
   Genes: WP_088519607.1 or WP_088521370.1

23. Acyl-(acyl carrier protein):phosphate acyltransferase (C16:0)
   H+ + Palmitoyl-ACP (n-C16:0ACP) + Phosphate → Acyl carrier protein + Hexadecanoyl-phosphate (n-C16:0)  (cytosol)
   Genes: WP_088522156.1 or (WP_088520584.1 and WP_088522156.1)

24. Acyl-phosphate:glycerol-3-phosphate acyltransferase (C16:0)
   Glycerol 3-phosphate + Hexadecanoyl-phosphate (n-C16:0) → 1-hexadecanoyl-sn-glycerol 3-phosphate + H+ + Phosphate  (cytosol)
   Genes: WP_088521338.1

25. 1-hexadecanoyl-sn-glycerol 3-phosphate O-acyltransferase (n-C16:0), EC 2.3.1.51
   1-hexadecanoyl-sn-glycerol 3-phosphate + Palmitoyl-ACP (n-C16:0ACP) → Acyl carrier protein + 1,2-dihexadecanoyl-sn-glycerol 3-phosphate  (cytosol)
   Genes: WP_088519918.1

26. CDP-diacylglycerol synthetase (n-C16:0), EC 2.7.7.41
   CTP + H+ + 1,2-dihexadecanoyl-sn-glycerol 3-phosphate → CDP-1,2-dihexadecanoylglycerol + Diphosphate  (cytosol)
   Genes: WP_088520526.1

27. CDP-Diacylglycerol pyrophostatase (n-C16:0), EC 3.6.1.26
   CDP-1,2-dihexadecanoylglycerol + H2O → CMP + 2 H+ + 1,2-dihexadecanoyl-sn-glycerol 3-phosphate  (cytosol)
   Genes: WP_088521294.1

28. Phosphatidylglycerol synthase (n-C16:0), EC 2.7.8.5
   CDP-1,2-dihexadecanoylglycerol + Glycerol 3-phosphate → CMP + H+ + Phosphatidylglycerophosphate (dihexadecanoyl, n-C16:0)  (cytosol)
   Genes: WP_088519607.1 or WP_088521370.1

29. Phosphatidylserine syntase (n-C16:0), EC 2.7.8.8
   CDP-1,2-dihexadecanoylglycerol + L-Serine → CMP + H+ + Phosphatidylserine (dihexadecanoyl, n-C16:0)  (cytosol)
   Genes: WP_088520830.1

30. Phosphatidylserine decarboxylase (n-C16:0), EC 4.1.1.65
   H+ + Phosphatidylserine (dihexadecanoyl, n-C16:0) → CO2 + Phosphatidylethanolamine (dihexadecanoyl, n-C16:0)  (cytosol)
   Genes: WP_088520829.1

31. Acyl-(acyl carrier protein):phosphate acyltransferase (C16:1)
   H+ + Cis-hexadec-9-enoyl-[acyl-carrier protein] (n-C16:1) + Phosphate → Acyl carrier protein + Hexadecanoyl-phosphate (n-C16:1)  (cytosol)
   Genes: WP_088522156.1 or (WP_088520584.1 and WP_088522156.1)

32. Acyl-phosphate:glycerol-3-phosphate acyltransferase (C16:1)
   Glycerol 3-phosphate + Hexadecanoyl-phosphate (n-C16:1) → 1-hexadec-9-enoyl-sn-glycerol 3-phosphate + H+ + Phosphate  (cytosol)
   Genes: WP_088521338.1

33. 1-hexadec-7-enoyl-sn-glycerol 3-phosphate O-acyltransferase (n-C16:1), EC 2.3.1.51
   1-hexadec-9-enoyl-sn-glycerol 3-phosphate + Cis-hexadec-9-enoyl-[acyl-carrier protein] (n-C16:1) → Acyl carrier protein + 1,2-dihexadec-9-enoyl-sn-glycerol 3-phosphate  (cytosol)
   Genes: WP_088519918.1

34. CDP-diacylglycerol synthetase (n-C16:1), EC 2.7.7.41
   CTP + H+ + 1,2-dihexadec-9-enoyl-sn-glycerol 3-phosphate → CDP-1,2-dihexadec-9-enoylglycerol + Diphosphate  (cytosol)
   Genes: WP_088520526.1

35. CDP-Diacylglycerol pyrophostatase (n-C16:1), EC 3.6.1.26
   CDP-1,2-dihexadec-9-enoylglycerol + H2O → CMP + 2 H+ + 1,2-dihexadec-9-enoyl-sn-glycerol 3-phosphate  (cytosol)
   Genes: WP_088521294.1

36. Phosphatidylglycerol synthase (n-C16:1), EC 2.7.8.5
   CDP-1,2-dihexadec-9-enoylglycerol + Glycerol 3-phosphate → CMP + H+ + Phosphatidylglycerophosphate (dihexadec-9-enoyl, n-C16:1)  (cytosol)
   Genes: WP_088519607.1 or WP_088521370.1

37. Phosphatidylserine syntase (n-C16:1), EC 2.7.8.8
   CDP-1,2-dihexadec-9-enoylglycerol + L-Serine → CMP + H+ + Phosphatidylserine (dihexadec-9-enoyl, n-C16:1)  (cytosol)

38. Phosphatidylserine decarboxylase (n-C16:1), EC 4.1.1.65
   H+ + Phosphatidylserine (dihexadec-9-enoyl, n-C16:1) → CO2 + Phosphatidylethanolamine (dihexadec-9enoyl, n-C16:1)  (cytosol)

39. Acyl-(acyl carrier protein):phosphate acyltransferase (C18:0)
   H+ + Octadecanoyl-ACP (n-C18:0ACP) + Phosphate → Acyl carrier protein + Octadecanoyl-phosphate (n-C18:0)  (cytosol)
   Genes: WP_088522156.1 or (WP_088520584.1 and WP_088522156.1)

40. Acyl-phosphate:glycerol-3-phosphate acyltransferase (C18:0)
   Glycerol 3-phosphate + Octadecanoyl-phosphate (n-C18:0) → 1-octadecanoyl-sn-glycerol 3-phosphate + H+ + Phosphate  (cytosol)
   Genes: WP_088521338.1

41. 1-octadecanoyl-sn-glycerol 3-phosphate O-acyltransferase (n-C18:0), EC 2.3.1.51
   1-octadecanoyl-sn-glycerol 3-phosphate + Octadecanoyl-ACP (n-C18:0ACP) → Acyl carrier protein + 1,2-dioctadecanoyl-sn-glycerol 3-phosphate  (cytosol)
   Genes: WP_088519918.1

42. CDP-diacylglycerol synthetase (n-C18:0), EC 2.7.7.41
   CTP + H+ + 1,2-dioctadecanoyl-sn-glycerol 3-phosphate → CDP-1,2-dioctadecanoylglycerol + Diphosphate  (cytosol)
   Genes: WP_088520526.1

43. CDP-Diacylglycerol pyrophostatase (n-C18:0), EC 3.6.1.26
   CDP-1,2-dioctadecanoylglycerol + H2O → CMP + 2 H+ + 1,2-dioctadecanoyl-sn-glycerol 3-phosphate  (cytosol)
   Genes: WP_088521294.1

44. Phosphatidylglycerol synthase (n-C18:0), EC 2.7.8.5
   CDP-1,2-dioctadecanoylglycerol + Glycerol 3-phosphate → CMP + H+ + Phosphatidylglycerophosphate (dioctadecanoyl, n-C18:0)  (cytosol)
   Genes: WP_088519607.1 or WP_088521370.1

45. Phosphatidylserine syntase (n-C18:0), EC 2.7.8.8
   CDP-1,2-dioctadecanoylglycerol + L-Serine → CMP + H+ + Phosphatidylserine (dioctadecanoyl, n-C18:0)  (cytosol)
   Genes: WP_088520830.1

46. Phosphatidylserine decarboxylase (n-C18:0), EC 4.1.1.65
   H+ + Phosphatidylserine (dioctadecanoyl, n-C18:0) → CO2 + Phosphatidylethanolamine (dioctadecanoyl, n-C18:0)  (cytosol)
   Genes: WP_088520829.1

47. Acyl-(acyl carrier protein):phosphate acyltransferase (C18:1)
   H+ + Cis-octadec-11-enoyl-[acyl-carrier protein] (n-C18:1) + Phosphate → Acyl carrier protein + Octadecanoyl-phosphate (n-C18:1)  (cytosol)
   Genes: WP_088522156.1 or (WP_088520584.1 and WP_088522156.1)

48. Acyl-phosphate:glycerol-3-phosphate acyltransferase (C18:1)
   Glycerol 3-phosphate + Octadecanoyl-phosphate (n-C18:1) → 1-octadec-11-enoyl-sn-glycerol 3-phosphate + H+ + Phosphate  (cytosol)
   Genes: WP_088521338.1

49. 1-octadec-7-enoyl-sn-glycerol 3-phosphate O-acyltransferase (n-C18:1), EC 2.3.1.51
   1-octadec-11-enoyl-sn-glycerol 3-phosphate + Cis-octadec-11-enoyl-[acyl-carrier protein] (n-C18:1) → Acyl carrier protein + 1,2-dioctadec-11-enoyl-sn-glycerol 3-phosphate  (cytosol)
   Genes: WP_088519918.1

50. CDP-diacylglycerol synthetase (n-C18:1), EC 2.7.7.41
   CTP + H+ + 1,2-dioctadec-11-enoyl-sn-glycerol 3-phosphate → CDP-1,2-dioctadec-11-enoylglycerol + Diphosphate  (cytosol)
   Genes: WP_088520526.1

51. CDP-Diacylglycerol pyrophostatase (n-C18:1), EC 3.6.1.26
   CDP-1,2-dioctadec-11-enoylglycerol + H2O → CMP + 2 H+ + 1,2-dioctadec-11-enoyl-sn-glycerol 3-phosphate  (cytosol)
   Genes: WP_088521294.1

52. Phosphatidylglycerol synthase (n-C18:1), EC 2.7.8.5
   CDP-1,2-dioctadec-11-enoylglycerol + Glycerol 3-phosphate → CMP + H+ + Phosphatidylglycerophosphate (dioctadec-11-enoyl, n-C18:1)  (cytosol)
   Genes: WP_088519607.1 or WP_088521370.1

53. Diacylglycerol kinase (n-C12:0)
   1,2-Diacyl-sn-glycerol (didodecanoyl, n-C12:0) + ATP → ADP + H+ + 1,2-didodecanoyl-sn-glycerol 3-phosphate  (cytosol)
   Genes: WP_088518883.1

54. Diacylglycerol kinase (n-C14:0)
   1,2-Diacyl-sn-glycerol (ditetradecanoyl, n-C14:0) + ATP → ADP + H+ + 1,2-ditetradecanoyl-sn-glycerol 3-phosphate  (cytosol)
   Genes: WP_088518883.1

55. Diacylglycerol kinase (n-C14:1)
   1,2-Diacyl-sn-glycerol (ditetradec-7-enoyl, n-C14:1) + ATP → ADP + H+ + 1,2-ditetradec-7-enoyl-sn-glycerol 3-phosphate  (cytosol)
   Genes: WP_088518883.1

56. Diacylglycerol kinase (n-C16:0), EC 2.7.1.107
   1,2-Diacyl-sn-glycerol (dihexadecanoyl, n-C16:0) + ATP → ADP + H+ + 1,2-dihexadecanoyl-sn-glycerol 3-phosphate  (cytosol)
   Genes: WP_088518883.1

57. Diacylglycerol kinase (n-C16:1)
   1,2-Diacyl-sn-glycerol (dihexadec-9-enoyl, n-C16:1) + ATP → ADP + H+ + 1,2-dihexadec-9-enoyl-sn-glycerol 3-phosphate  (cytosol)
   Genes: WP_088518883.1

58. Diacylglycerol kinase (n-C18:0)
   1,2-Diacyl-sn-glycerol (dioctadecanoyl, n-C18:0) + ATP → ADP + H+ + 1,2-dioctadecanoyl-sn-glycerol 3-phosphate  (cytosol)
   Genes: WP_088518883.1

59. Diacylglycerol kinase (n-C18:1)
   1,2-Diacyl-sn-glycerol (dioctadec-11-enoyl, n-C18:1) + ATP → ADP + H+ + 1,2-dioctadec-11-enoyl-sn-glycerol 3-phosphate  (cytosol)
   Genes: WP_088518883.1

60. Lysophospholipase L2 (2-acylglycerophosphoethanolamine, n-C12:0)
   2-Acyl-sn-glycero-3-phosphoethanolamine (n-C12:0) + H2O → Dodecanoate (n-C12:0) + Sn-Glycero-3-phosphoethanolamine + H+  (cytosol)
   Genes: WP_088519930.1

61. 2-acyl-glycerophospho-ethanolamine acyltransferase (n-C12:0)
   2-Acyl-sn-glycero-3-phosphoethanolamine (n-C12:0) + ATP + Dodecanoate (n-C12:0) → AMP + Phosphatidylethanolamine (didodecanoyl, n-C12:0) + Diphosphate  (cytosol)
   Genes: WP_088519231.1 or WP_088520395.1

62. 2-acyl-glycerophospho-glycerol acyltransferase (n-C12:0)
   2-Acyl-sn-glycero-3-phosphoglycerol (n-C12:0) + ATP + Dodecanoate (n-C12:0) → AMP + Phosphatidylglycerol (didodecanoyl, n-C12:0) + Diphosphate  (cytosol)
   Genes: WP_088519231.1 or WP_088520395.1

63. Glycerophosphodiester phosphodiesterase (Glycerophosphoethanolamine), EC 3.1.4.46
   Sn-Glycero-3-phosphoethanolamine + H2O → Ethanolamine + Glycerol 3-phosphate + H+  (cytosol)
   Genes: WP_088520624.1

64. Glycerol-3-phosphate dehydrogenase (NAD), EC 1.1.1.94
   Glycerol 3-phosphate + NAD+ ⇌ Dihydroxyacetone phosphate + H+ + NADH  (cytosol)
   Genes: WP_088520037.1 or WP_088520953.1

65. Glycerol-3-phosphate dehydrogenase (NADP), EC 1.1.1.94
   Dihydroxyacetone phosphate + H+ + NADPH → Glycerol 3-phosphate + NADP+  (cytosol)
   Genes: WP_088520953.1

66. Lysophospholipase L2 (2-acylglycerophosphoethanolamine, n-C14:0)
   2-Acyl-sn-glycero-3-phosphoethanolamine (n-C14:0) + H2O → Sn-Glycero-3-phosphoethanolamine + H+ + Tetradecanoate (n-C14:0)  (cytosol)
   Genes: WP_088519930.1

67. 2-acyl-glycerophospho-ethanolamine acyltransferase (n-C14:0)
   2-Acyl-sn-glycero-3-phosphoethanolamine (n-C14:0) + ATP + Tetradecanoate (n-C14:0) → AMP + Phosphatidylethanolamine (ditetradecanoyl, n-C14:0) + Diphosphate  (cytosol)
   Genes: WP_088519231.1 or WP_088520395.1

68. 2-acyl-glycerophospho-glycerol acyltransferase (n-C14:0)
   2-Acyl-sn-glycero-3-phosphoglycerol (n-C14:0) + ATP + Tetradecanoate (n-C14:0) → AMP + Phosphatidylglycerol (ditetradecanoyl, n-C14:0) + Diphosphate  (cytosol)
   Genes: WP_088519231.1 or WP_088520395.1

69. Lysophospholipase L2 (2-acylglycerophosphoethanolamine, n-C16:0), EC 3.1.1.5
   2-Acyl-sn-glycero-3-phosphoethanolamine (n-C16:0) + H2O → Sn-Glycero-3-phosphoethanolamine + H+ + Hexadecanoate (n-C16:0)  (cytosol)
   Genes: WP_088519930.1

70. 2-acyl-glycerophospho-ethanolamine acyltransferase (n-C16:0), EC 2.3.1.40
   2-Acyl-sn-glycero-3-phosphoethanolamine (n-C16:0) + ATP + Hexadecanoate (n-C16:0) → AMP + Phosphatidylethanolamine (dihexadecanoyl, n-C16:0) + Diphosphate  (cytosol)
   Genes: WP_088519231.1 or WP_088520395.1

71. 2-acyl-glycerophospho-glycerol acyltransferase (n-C16:0)
   2-Acyl-sn-glycero-3-phosphoglycerol (n-C16:0) + ATP + Hexadecanoate (n-C16:0) → AMP + Phosphatidylglycerol (dihexadecanoyl, n-C16:0) + Diphosphate  (cytosol)
   Genes: WP_088519231.1 or WP_088520395.1

72. Lysophospholipase L2 (2-acylglycerophosphoethanolamine, n-C16:1)
   2-Acyl-sn-glycero-3-phosphoethanolamine (n-C16:1) + H2O → Sn-Glycero-3-phosphoethanolamine + H+ + Hexadecenoate (n-C16:1)  (cytosol)
   Genes: WP_088519930.1

73. 2-acyl-glycerophospho-ethanolamine acyltransferase (n-C16:1)
   2-Acyl-sn-glycero-3-phosphoethanolamine (n-C16:1) + ATP + Hexadecenoate (n-C16:1) → AMP + Phosphatidylethanolamine (dihexadec-9enoyl, n-C16:1) + Diphosphate  (cytosol)
   Genes: WP_088519231.1 or WP_088520395.1

74. 2-acyl-glycerophospho-glycerol acyltransferase (n-C16:1)
   2-Acyl-sn-glycero-3-phosphoglycerol (n-C16:1) + ATP + Hexadecenoate (n-C16:1) → AMP + Phosphatidylglycerol (dihexadec-9-enoyl, n-C16:1) + Diphosphate  (cytosol)
   Genes: WP_088519231.1 or WP_088520395.1

75. Lysophospholipase L2 (2-acylglycerophosphoethanolamine, n-C18:0), EC 3.1.1.5
   2-Acyl-sn-glycero-3-phosphoethanolamine (n-C18:0) + H2O → Sn-Glycero-3-phosphoethanolamine + H+ + Octadecanoate (n-C18:0)  (cytosol)
   Genes: WP_088519930.1

76. 2-acyl-glycerophospho-ethanolamine acyltransferase (n-C18:0), EC 2.3.1.40
   2-Acyl-sn-glycero-3-phosphoethanolamine (n-C18:0) + ATP + Octadecanoate (n-C18:0) → AMP + Phosphatidylethanolamine (dioctadecanoyl, n-C18:0) + Diphosphate  (cytosol)
   Genes: WP_088519231.1 or WP_088520395.1

77. 2-acyl-glycerophospho-glycerol acyltransferase (n-C18:0)
   2-Acyl-sn-glycero-3-phosphoglycerol (n-C18:0) + ATP + Octadecanoate (n-C18:0) → AMP + Phosphatidylglycerol (dioctadecanoyl, n-C18:0) + Diphosphate  (cytosol)
   Genes: WP_088519231.1 or WP_088520395.1

78. Lysophospholipase L2 (2-acylglycerophosphoglycerol, n-C12:0)
   2-Acyl-sn-glycero-3-phosphoglycerol (n-C12:0) + H2O → Dodecanoate (n-C12:0) + Glycerophosphoglycerol + H+  (cytosol)
   Genes: WP_088519930.1

79. Glycerophosphodiester phosphodiesterase (Glycerophosphoglycerol), EC 3.1.4.46
   Glycerophosphoglycerol + H2O → Glycerol + Glycerol 3-phosphate + H+  (cytosol)
   Genes: WP_088520624.1

80. Lysophospholipase L2 (2-acylglycerophosphoglycerol, n-C14:0)
   2-Acyl-sn-glycero-3-phosphoglycerol (n-C14:0) + H2O → Glycerophosphoglycerol + H+ + Tetradecanoate (n-C14:0)  (cytosol)
   Genes: WP_088519930.1

81. Lysophospholipase L2 (2-acylglycerophosphoglycerol, n-C14:1)
   2-Acyl-sn-glycero-3-phosphoglycerol (n-C14:1) + H2O → Glycerophosphoglycerol + H+ + Tetradecenoate (n-C14:1)  (cytosol)
   Genes: WP_088519930.1

82. 2-acyl-glycerophospho-ethanolamine acyltransferase (n-C14:1)
   2-Acyl-sn-glycero-3-phosphoethanolamine (n-C14:1) + ATP + Tetradecenoate (n-C14:1) → AMP + Phosphatidylethanolamine (ditetradec-7-enoyl, n-C14:1) + Diphosphate  (cytosol)
   Genes: WP_088519231.1 or WP_088520395.1

83. 2-acyl-glycerophospho-glycerol acyltransferase (n-C14:1)
   2-Acyl-sn-glycero-3-phosphoglycerol (n-C14:1) + ATP + Tetradecenoate (n-C14:1) → AMP + Phosphatidylglycerol (ditetradec-7-enoyl, n-C14:1) + Diphosphate  (cytosol)
   Genes: WP_088519231.1 or WP_088520395.1

84. Lysophospholipase L2 (2-acylglycerophosphoglycerol, n-C16:0)
   2-Acyl-sn-glycero-3-phosphoglycerol (n-C16:0) + H2O → Glycerophosphoglycerol + H+ + Hexadecanoate (n-C16:0)  (cytosol)
   Genes: WP_088519930.1

85. Lysophospholipase L2 (2-acylglycerophosphoglycerol, n-C16:1)
   2-Acyl-sn-glycero-3-phosphoglycerol (n-C16:1) + H2O → Glycerophosphoglycerol + H+ + Hexadecenoate (n-C16:1)  (cytosol)
   Genes: WP_088519930.1

86. Lysophospholipase L2 (2-acylglycerophosphoglycerol, n-C18:0)
   2-Acyl-sn-glycero-3-phosphoglycerol (n-C18:0) + H2O → Glycerophosphoglycerol + H+ + Octadecanoate (n-C18:0)  (cytosol)
   Genes: WP_088519930.1

87. Lysophospholipase L2 (2-acylglycerophosphoglycerol, n-C18:1)
   2-Acyl-sn-glycero-3-phosphoglycerol (n-C18:1) + H2O → Glycerophosphoglycerol + H+ + Octadecenoate (n-C18:1)  (cytosol)
   Genes: WP_088519930.1

88. 2-acyl-glycerophospho-ethanolamine acyltransferase (n-C18:1)
   2-Acyl-sn-glycero-3-phosphoethanolamine (n-C18:1) + ATP + Octadecenoate (n-C18:1) → AMP + Phosphatidylethanolamine (dioctadec-11-enoyl, n-C18:1) + Diphosphate  (cytosol)
   Genes: WP_088519231.1 or WP_088520395.1

89. 2-acyl-glycerophospho-glycerol acyltransferase (n-C18:1)
   2-Acyl-sn-glycero-3-phosphoglycerol (n-C18:1) + ATP + Octadecenoate (n-C18:1) → AMP + Phosphatidylglycerol (dioctadec-11-enoyl, n-C18:1) + Diphosphate  (cytosol)
   Genes: WP_088519231.1 or WP_088520395.1

90. Phosphatidate phosphatase (periplasmic, n-C12:0)
   H2O + 1,2-didodecanoyl-sn-glycerol 3-phosphate → 1,2-Diacyl-sn-glycerol (didodecanoyl, n-C12:0) + Phosphate  (periplasm)

91. Phosphatidate phosphatase (periplasmic, n-C14:0)
   H2O + 1,2-ditetradecanoyl-sn-glycerol 3-phosphate → 1,2-Diacyl-sn-glycerol (ditetradecanoyl, n-C14:0) + Phosphate  (periplasm)

92. Phosphatidate phosphatase (periplasmic, n-C14:1)
   H2O + 1,2-ditetradec-7-enoyl-sn-glycerol 3-phosphate → 1,2-Diacyl-sn-glycerol (ditetradec-7-enoyl, n-C14:1) + Phosphate  (periplasm)

93. Phosphatidate phosphatase (periplasmic, n-C16:0), EC 3.1.3.4
   H2O + 1,2-dihexadecanoyl-sn-glycerol 3-phosphate → 1,2-Diacyl-sn-glycerol (dihexadecanoyl, n-C16:0) + Phosphate  (periplasm)

94. Phosphatidate phosphatase (periplasmic, n-C16:1)
   H2O + 1,2-dihexadec-9-enoyl-sn-glycerol 3-phosphate → 1,2-Diacyl-sn-glycerol (dihexadec-9-enoyl, n-C16:1) + Phosphate  (periplasm)

95. Phosphatidate phosphatase (periplasmic, n-C18:0)
   H2O + 1,2-dioctadecanoyl-sn-glycerol 3-phosphate → 1,2-Diacyl-sn-glycerol (dioctadecanoyl, n-C18:0) + Phosphate  (periplasm)

96. Phosphatidate phosphatase (periplasmic, n-C18:1)
   H2O + 1,2-dioctadec-11-enoyl-sn-glycerol 3-phosphate → 1,2-Diacyl-sn-glycerol (dioctadec-11-enoyl, n-C18:1) + Phosphate  (periplasm)

97. Phosphatidylglycerol phosphate phosphatase (periplasm, n-C14:0), EC 3.1.3.27
   H2O + Phosphatidylglycerophosphate (didodecanoyl, n-C12:0) → Phosphatidylglycerol (didodecanoyl, n-C12:0) + Phosphate  (periplasm)

98. Phospholipase A1 (phosphatidylglycerol, n-C12:0) (periplasm)
   H2O + Phosphatidylglycerol (didodecanoyl, n-C12:0) → 2-Acyl-sn-glycero-3-phosphoglycerol (n-C12:0) + Dodecanoate (n-C12:0) + H+  (periplasm)

99. Phosphatidylglycerol phosphate phosphatase (periplasm, n-C14:0)
   H2O + Phosphatidylglycerophosphate (ditetradecanoyl, n-C14:0) → Phosphatidylglycerol (ditetradecanoyl, n-C14:0) + Phosphate  (periplasm)

100. Phospholipase A1 (phosphatidylglycerol, n-C14:0) (periplasm)
   H2O + Phosphatidylglycerol (ditetradecanoyl, n-C14:0) → 2-Acyl-sn-glycero-3-phosphoglycerol (n-C14:0) + H+ + Tetradecanoate (n-C14:0)  (periplasm)

101. Phosphatidylglycerol phosphate phosphatase (periplasm, n-C14:1)
   H2O + Phosphatidylglycerophosphate (ditetradec-7-enoyl, n-C14:1) → Phosphatidylglycerol (ditetradec-7-enoyl, n-C14:1) + Phosphate  (periplasm)

102. Phospholipase A1 (phosphatidylglycerol, n-C14:1) (periplasm)
   H2O + Phosphatidylglycerol (ditetradec-7-enoyl, n-C14:1) → 2-Acyl-sn-glycero-3-phosphoglycerol (n-C14:1) + H+ + Tetradecenoate (n-C14:1)  (periplasm)

103. Phosphatidylglycerol phosphate phosphatase (periplasm, n-C16:0), EC 3.1.3.27
   H2O + Phosphatidylglycerophosphate (dihexadecanoyl, n-C16:0) → Phosphatidylglycerol (dihexadecanoyl, n-C16:0) + Phosphate  (periplasm)

104. Phospholipase A1 (phosphatidylglycerol, n-C16:0) (periplasm)
   H2O + Phosphatidylglycerol (dihexadecanoyl, n-C16:0) → 2-Acyl-sn-glycero-3-phosphoglycerol (n-C16:0) + H+ + Hexadecanoate (n-C16:0)  (periplasm)

105. Phosphatidylglycerol phosphate phosphatase (periplasm, n-C16:1), EC 3.1.3.27
   H2O + Phosphatidylglycerophosphate (dihexadec-9-enoyl, n-C16:1) → Phosphatidylglycerol (dihexadec-9-enoyl, n-C16:1) + Phosphate  (periplasm)

106. Phospholipase A1 (phosphatidylglycerol, n-C16:1) (periplasm)
   H2O + Phosphatidylglycerol (dihexadec-9-enoyl, n-C16:1) → 2-Acyl-sn-glycero-3-phosphoglycerol (n-C16:1) + H+ + Hexadecenoate (n-C16:1)  (periplasm)

107. Phosphatidylglycerol phosphate phosphatase (periplasm, n-C18:0), EC 3.1.3.27
   H2O + Phosphatidylglycerophosphate (dioctadecanoyl, n-C18:0) → Phosphatidylglycerol (dioctadecanoyl, n-C18:0) + Phosphate  (periplasm)

108. Phospholipase A1 (phosphatidylglycerol, n-C18:0) (periplasm)
   H2O + Phosphatidylglycerol (dioctadecanoyl, n-C18:0) → 2-Acyl-sn-glycero-3-phosphoglycerol (n-C18:0) + H+ + Octadecanoate (n-C18:0)  (periplasm)

109. Phosphatidylglycerol phosphate phosphatase (periplasm, n-C18:1), EC 3.1.3.27
   H2O + Phosphatidylglycerophosphate (dioctadec-11-enoyl, n-C18:1) → Phosphatidylglycerol (dioctadec-11-enoyl, n-C18:1) + Phosphate  (periplasm)

110. Phospholipase A1 (phosphatidylglycerol, n-C18:1) (periplasm)
   H2O + Phosphatidylglycerol (dioctadec-11-enoyl, n-C18:1) → 2-Acyl-sn-glycero-3-phosphoglycerol (n-C18:1) + H+ + Octadecenoate (n-C18:1)  (periplasm)

111. Phospholipase A1 (phosphatidylethanolamine, n-C12:0) (periplasm)
   H2O + Phosphatidylethanolamine (didodecanoyl, n-C12:0) → 2-Acyl-sn-glycero-3-phosphoethanolamine (n-C12:0) + Dodecanoate (n-C12:0) + H+  (periplasm)

112. Phospholipase A1 (phosphatidylethanolamine, n-C14:0) (periplasm)
   H2O + Phosphatidylethanolamine (ditetradecanoyl, n-C14:0) → 2-Acyl-sn-glycero-3-phosphoethanolamine (n-C14:0) + H+ + Tetradecanoate (n-C14:0)  (periplasm)

113. Phospholipase A1 (phosphatidylethanolamine, n-C14:1) (periplasm)
   H2O + Phosphatidylethanolamine (ditetradec-7-enoyl, n-C14:1) → 2-Acyl-sn-glycero-3-phosphoethanolamine (n-C14:1) + H+ + Tetradecenoate (n-C14:1)  (periplasm)

114. Phospholipase A1 (phosphatidylethanolamine, n-C16:0) (periplasm), EC 3.1.1.32
   H2O + Phosphatidylethanolamine (dihexadecanoyl, n-C16:0) → 2-Acyl-sn-glycero-3-phosphoethanolamine (n-C16:0) + H+ + Hexadecanoate (n-C16:0)  (periplasm)

115. Phospholipase A1 (phosphatidylethanolamine, n-C16:1) (periplasm)
   H2O + Phosphatidylethanolamine (dihexadec-9enoyl, n-C16:1) → 2-Acyl-sn-glycero-3-phosphoethanolamine (n-C16:1) + H+ + Hexadecenoate (n-C16:1)  (periplasm)

116. Phospholipase A1 (phosphatidylethanolamine, n-C18:0) (periplasm), EC 3.1.1.32
   H2O + Phosphatidylethanolamine (dioctadecanoyl, n-C18:0) → 2-Acyl-sn-glycero-3-phosphoethanolamine (n-C18:0) + H+ + Octadecanoate (n-C18:0)  (periplasm)

117. Phospholipase A1 (phosphatidylethanolamine, n-C18:1) (periplasm)
   H2O + Phosphatidylethanolamine (dioctadec-11-enoyl, n-C18:1) → 2-Acyl-sn-glycero-3-phosphoethanolamine (n-C18:1) + H+ + Octadecenoate (n-C18:1)  (periplasm)

118. Sulfite reductase
   5 H+ + 3 NADH + Sulfite → 3 H2O + Hydrogen sulfide + 3 NAD+  (cytosol)